N-acetylneuraminate degradation in Microbacterium oxydans

Class: Amino-sugar metabolism. Proteins placed by automatic annotation (unreviewed entries).

Sub-pathway: D-fructose 6-phosphate from N-acetylneuraminate
Step 5 of 5: glucosamine-6-phosphate deaminase (EC 3.5.99.6). Genes: nagB (RS83_02047, A0A0F0L893)
  alpha-D-glucosamine 6-phosphate + H2O = beta-D-fructose 6-phosphate + NH4(+) [RHEA:12172]
